Organism: Citrus clementina
Source: MapMan bin assignment (PLAZA 5.0)

Catalytic component POLA1 (1):
LOC18036843

Fork tethering component POLA2 (1):
- LOC18045671 (DNA polymerase alpha subunit B)

Primase component POLA3 (1):
LOC18045567

Primase component POLA4 (1):
LOC18048126

MapMan bin: Cell cycle organisation > DNA replication > elongation > DNA polymerase alpha complex
Identifier: 13.2.3.1
Parent bin: Cell cycle organisation > DNA replication > elongation
Child terms with annotated genes: Cell cycle organisation > DNA replication > elongation > DNA polymerase alpha complex > catalytic component POLA1 (1); Cell cycle organisation > DNA replication > elongation > DNA polymerase alpha complex > replication fork tethering component POLA2 (1); Cell cycle organisation > DNA replication > elongation > DNA polymerase alpha complex > primase component POLA3 (1); Cell cycle organisation > DNA replication > elongation > DNA polymerase alpha complex > primase component POLA4 (1)
